Mycolic acid biosynthesis in Nonomuraea phyllanthi

Class: Lipid metabolism. Proteins placed by automatic annotation (unreviewed entries).

Member: enoyl-[acyl-carrier-protein] reductase (NADH) (EC 1.3.1.9). Genes: fabI (FH608_012465, A0A5C4WP81)
  a 2,3-saturated acyl-[ACP] + NAD(+) = a (2E)-enoyl-[ACP] + NADH + H(+) [RHEA:10240]
